Pathway: RNA polymerase - Streptomyces hygroscopicus subsp. jinggangensis TL01
KEGG pathway sho03020
Organism: Streptomyces hygroscopicus subsp. jinggangensis TL01 (Prokaryotes > Bacteria > Actinomycetota > Streptomyces)
Projected from a reference pathway through KEGG orthologs, so not all of it need apply to this organism.
Class: Genetic Information Processing > Transcription

Genes:
SHJGH_5543: DNA-directed RNA polymerase subunit beta [K03043; EC 2.7.7.6]
SHJGH_5544: DNA-directed RNA polymerase subunit beta [K03046; EC 2.7.7.6]
SHJGH_5586: DNA-directed RNA polymerase subunit alpha [K03040; EC 2.7.7.6]
SHJGH_2667: DNA-directed RNA polymerase subunit omega [K03060; EC 2.7.7.6]
